MapMan bin: Photosynthesis > photophosphorylation > chlororespiration > NADH dehydrogenase-like (NDH) complex > lumen subcomplex L > component PnsL5
Species: Actinidia chinensis
Database: MapMan bin assignment (PLAZA 5.0)
Identifier: 1.1.8.1.4.5
Parent bin: Photosynthesis > photophosphorylation > chlororespiration > NADH dehydrogenase-like (NDH) complex > lumen subcomplex L

Genes assigned to this bin (1):
- Actinidia30622
